Arginine biosynthesis - Ruminococcus gauvreauii
KEGG pathway rgv00220
Organism: Ruminococcus gauvreauii (Prokaryotes > Bacteria > Clostridia > Ruminococcus)
Projected from a reference pathway through KEGG orthologs, so not all of it need apply to this organism.
Class: Metabolism > Amino acid metabolism

Ornithine biosynthesis, glutamate => ornithine (module M00028, complete in this genome)
Step 1: L-Glutamate => N-Acetyl-L-glutamate. Acetyl-CoA + L-Glutamate <=> CoA + N-Acetyl-L-glutamate (R00259, EC 2.3.1.1). Catalysed by glutamate N-acetyltransferase / amino-acid N-acetyltransferase: argJ (NQ502_13345).
Step 2: N-Acetyl-L-glutamate => N-Acetyl-L-glutamate 5-phosphate. ATP + N-Acetyl-L-glutamate <=> ADP + N-Acetyl-L-glutamate 5-phosphate (R02649, EC 2.7.2.8). Catalysed by acetylglutamate kinase: argB (NQ502_13350).
Step 3: N-Acetyl-L-glutamate 5-phosphate => N-Acetyl-L-glutamate 5-semialdehyde. N-Acetyl-L-glutamate 5-semialdehyde + Orthophosphate + NADP+ <=> N-Acetyl-L-glutamate 5-phosphate + NADPH + H+ (R03443, EC 1.2.1.38). Catalysed by N-acetyl-gamma-glutamyl-phosphate reductase: argC (NQ502_13340).
Step 4: N-Acetyl-L-glutamate 5-semialdehyde => N-Acetylornithine. N-Acetylornithine + 2-Oxoglutarate <=> N-Acetyl-L-glutamate 5-semialdehyde + L-Glutamate (R02283, EC 2.6.1.11). Catalysed by acetylornithine/N-succinyldiaminopimelate aminotransferase: NQ502_13355.
Step 5: N-Acetylornithine <=> L-Ornithine. N-Acetylornithine + L-Glutamate <=> L-Ornithine + N-Acetyl-L-glutamate (R02282, EC 2.3.1.35). Catalysed by glutamate N-acetyltransferase / amino-acid N-acetyltransferase: argJ.

Arginine biosynthesis, ornithine => arginine (module M00844, complete in this genome)
Step 1: Carbamoyl phosphate + L-Ornithine => L-Citrulline. Carbamoyl phosphate + L-Ornithine <=> Orthophosphate + L-Citrulline (R01398, EC 2.1.3.3). Catalysed by ornithine carbamoyltransferase: argF (NQ502_09770).
Step 2: L-Citrulline + L-Aspartate => N-(L-Arginino)succinate. ATP + L-Citrulline + L-Aspartate <=> AMP + Diphosphate + N-(L-Arginino)succinate (R01954, EC 6.3.4.5). Catalysed by argininosuccinate synthase: NQ502_13335.
Step 3: N-(L-Arginino)succinate => L-Arginine + Fumarate. N-(L-Arginino)succinate <=> Fumarate + L-Arginine (R01086, EC 4.3.2.1). Catalysed by argininosuccinate lyase: argH (NQ502_18305).

Ornithine-ammonia cycle (module M00978, partly present)
Step 1: Ammonia => L-Glutamine. ATP + L-Glutamate + Ammonia <=> ADP + Orthophosphate + L-Glutamine (R00253, EC 6.3.1.2). Catalysed by glutamine synthetase: NQ502_04060, glnA (NQ502_06270), glnA (NQ502_12360).
Step 2: L-Glutamine => Carbamoyl phosphate. 2 ATP + L-Glutamine + HCO3- + H2O <=> 2 ADP + Orthophosphate + L-Glutamate + Carbamoyl phosphate (R00575, EC 6.3.5.5). Catalysed by carbamoyl-phosphate synthase large subunit: carB (NQ502_13800), carB (NQ502_18370); carbamoyl-phosphate synthase small subunit: NQ502_13795.
Step 3: Carbamoyl phosphate => L-Citrulline. Reaction R01398 (argF), as in step 1 of module M00844.
Step 4: L-Citrulline => N-(L-Arginino)succinate. Reaction R01954 (NQ502_13335), as in step 2 of module M00844.
Step 5: N-(L-Arginino)succinate => L-Arginine. Reaction R01086 (argH), as in step 3 of module M00844.
Step 6: L-Arginine => CO2 + Ammonia. Reaction R13308. No gene is listed for this step.

Further reactions
* L-Glutamate <=> Ammonia. L-Glutamate + NAD+ + H2O <=> 2-Oxoglutarate + Ammonia + NADH + H+ (R00243, EC 1.4.1.3). Catalysed by glutamate dehydrogenase (NAD(P)+): NQ502_08345, NQ502_12045.
* Ammonia <=> Carbamoyl phosphate. ATP + Ammonia + HCO3- <=> ADP + Carbamoyl phosphate + H2O (R00150, EC 2.7.2.2). Catalysed by carbamate kinase: NQ502_13810.
* L-Glutamate <=> Ammonia. L-Glutamate + NADP+ + H2O <=> 2-Oxoglutarate + Ammonia + NADPH + H+ (R00248, EC 1.4.1.3, 1.4.1.4). Catalysed by glutamate dehydrogenase (NAD(P)+): NQ502_08345, NQ502_12045; glutamate dehydrogenase (NADP+): gdhA (NQ502_08840).
* L-Glutamine => Ammonia. L-Glutamine + H2O <=> L-Glutamate + Ammonia (R00256, EC 6.3.5.5). Catalysed by carbamoyl-phosphate synthase large subunit: carB; carbamoyl-phosphate synthase small subunit: NQ502_13795.
* 2-Oxoglutarate => L-Glutamate. L-Alanine + 2-Oxoglutarate <=> Pyruvate + L-Glutamate (R00258, EC 2.6.1.2). Catalysed by alanine-synthesizing transaminase: NQ502_03800, NQ502_14215.
* 2-Oxoglutarate => L-Glutamate. L-Aspartate + 2-Oxoglutarate <=> Oxaloacetate + L-Glutamate (R00355, EC 2.6.1.1). Catalysed by aspartate aminotransferase: NQ502_18095.

Modules complete in this genome
* Ornithine biosynthesis, glutamate => ornithine (M00028)
* Arginine biosynthesis, ornithine => arginine (M00844)
